AGORA2 Eubacterium limosum DSM 20543: Starch and sucrose metabolism
Organism: Eubacterium limosum DSM 20543
11 reactions and 9 genes.

1. Amylomaltase (maltotriose), EC 2.4.1.25
   Maltose + maltotriose => D-glucose + Maltotetraose  (cytosol)
   Genes: malQ [B2M23_RS08280]
   MetaNetX MNXR94163

2. beta-glucosidase (methyl-alpha-D-glucoside), EC 3.2.1.21
   H2O + alpha-Methyl-D-glucoside <=> D-glucose + methanol  (cytosol)
   Genes: B2M23_RS12715
   MetaNetX MNXR94312

3. beta-glucosidase, EC 3.2.1.21
   H2O + beta-Methylglucoside <=> D-glucose + methanol  (cytosol)
   Genes: B2M23_RS12715
   MetaNetX MNXR94313

4. Amylomaltase (maltotetraose), EC 2.4.1.25
   Maltose + Maltotetraose => D-glucose + maltopentaose  (cytosol)
   Genes: malQ [B2M23_RS08280]
   MetaNetX MNXR94164

5. Amylomaltase (maltopentaose), EC 2.4.1.25
   Maltose + maltopentaose => D-glucose + Maltohexaose  (cytosol)
   Genes: malQ [B2M23_RS08280]
   MetaNetX MNXR94165

6. Amylomaltase (maltohexaose), EC 2.4.1.25
   Maltose + Maltohexaose => D-glucose + maltoheptaose  (cytosol)
   Genes: malQ [B2M23_RS08280]
   MetaNetX MNXR94166

7. 1,4-beta-D-Glucan glucohydrolase, EC 3.2.1.21
   cellobiose + H2O => 2 D-glucose  (cytosol)
   Genes: B2M23_RS12715
   MetaNetX MNXR6106

8. glycogen synthase (ADPGlc), EC 2.4.1.21
   ADP alpha-D-glucoside(2-) => ADP + Glycogen + H+  (cytosol)
   Genes: glgA [B2M23_RS07145]
   MetaNetX MNXR80378

9. glycogen phosphorylase
   Glycogen + phosphate => D-Glucose 1-phosphate  (cytosol)
   Genes: B2M23_RS07160 or B2M23_RS13390
   MetaNetX MNXR93939

10. maltose-6-phosphate hydrolase, EC 3.2.1.122
   H2O + Maltose 6-phosphate => D-Glucose 6-phosphate + D-glucose  (cytosol)
   Genes: B2M23_RS13505
   MetaNetX MNXR93691

11. maltose O-acetyltransferase, EC 2.3.1.79
   Acetyl-CoA + Maltose <=> Acetyl-maltose + CoA  (cytosol)
   Genes: B2M23_RS01560 or B2M23_RS03625 or B2M23_RS19605
   MetaNetX MNXR3392